thioredoxin pathway

Organism: Cicer arietinum ICC4958
Source: Carietinum_icc4958Cyc enzyme list, placed on PMN pathways by enzyme name (computationally predicted pathway/genome database)

Identifier: THIOREDOX-PWY
Pathway class: Reductant Biosynthesis
Evidence in the reference record: experimental

Summary (from the reference record of this pathway):
General background: Thioredoxins are ubiquitous small proteins, i.e. thiol:disulfide oxidoreductases, which contain a reactive disulfide bridge. Therefore reduced thioredoxins have the ability to regulate a vast number of physiological functions by reducing disulfide bridges on target proteins. The so oxidized thiredoxins are then reduced back by thioredoxin reductases; the cyclic process referred to as thioredoxin system [PMID 15012197]. Thioredoxins are found in different cellular components such as cytosol (TRXh), mitochondria and chloroplasts (TRXm, f, x and y). Those thioredoxins are reduced by different electron donor systems; the chloroplastic thioredoxins using ferredoxin and the cytosolic/mitochondrial thioredoxins NADPH as electron source [PMID 15642341]. About the pathway: Two genes (NTRA, NTRB) encoding cytosolic and mitochondrial isoforms of thioredoxin disulfide reductase have been identified and partially characterized in Arabidopsis thaliana [PMID 8308900]. Using knock-out mutants of Arabidopsis the two genes have been shown to both express two splice variants each, encoding for cytosolic and mitochondrial isoforms. The results indicate that NTRA codes mainly for the cytosolic isoform and NTRB represents the major mitochondrial form [PMID 8308900] [PMID 15642341]. Recently a third isoform NTRC has been identified in rice which counterpart in Arabidopsis thaliana appears to be involved in plant protection against oxidative stress [PMID 15292215].

Reaction steps:
1. an oxidized thioredoxin + NADPH + H+ => a reduced thioredoxin + NADP+ (EC 1.8.1.9; THIOREDOXIN-REDUCT-NADPH-RXN)
   enzyme: thioredoxin reductase, encoded by Ca_19065, Ca_05465, Ca_05467, Ca_05468, Ca_05469, Ca_23290, Ca_05595, Ca_23477, Ca_13416, Ca_06105, Ca_25265, Ca_01290, Ca_01478, Ca_01642, Ca_07770, Ca_07771, Ca_07773, Ca_02199, Ca_02350, Ca_02351, Ca_02771, Ca_16439, Ca_08935, Ca_09892, Ca_20609, Ca_29439, Ca_29594, Ca_29595, Ca_12283, Ca_18739
   follows step 2
2. a reduced thioredoxin + an oxidized electron carrier => an oxidized thioredoxin + a reduced two electron carrier (THIOREDOXIN-RXN)
   no enzyme is linked to this step in the database

Genes (30): Ca_19065, Ca_05465, Ca_05467, Ca_05468, Ca_05469, Ca_23290, Ca_05595, Ca_23477, Ca_13416, Ca_06105, Ca_25265, Ca_01290, Ca_01478, Ca_01642, Ca_07770, Ca_07771, Ca_07773, Ca_02199, Ca_02350, Ca_02351, Ca_02771, Ca_16439, Ca_08935, Ca_09892, Ca_20609, Ca_29439, Ca_29594, Ca_29595, Ca_12283, Ca_18739
